Organism: Aspergillus welwitschiae. Proteins placed by automatic annotation (unreviewed entries).

Sub-pathway: dehydro-D-arabinono-1,4-lactone from D-arabinose
Step 2 of 2: D-arabinono-1,4-lactone oxidase (EC 1.1.3.37). Genes: BDQ94DRAFT_150485 (A0A3F3PRG7)
  D-arabinono-1,4-lactone + O2 = dehydro-D-arabinono-1,4-lactone + H2O2 + H(+) [RHEA:23756]

Pathway: D-erythroascorbate biosynthesis (cofactor biosynthesis) in Aspergillus welwitschiae.
